Organism: Citrus clementina
Source: MapMan bin assignment (PLAZA 5.0)

NdhA-specific mRNA splicing factor (1):
LOC18051689

Factor (1):
- LOC18052157 (uncharacterized LOC18052157)

Factor (1):
LOC18038329

Cpn60 chaperonin heterodimer (4):
- LOC18035530 (ruBisCO large subunit-binding protein subunit alpha)
- LOC18044040 (ruBisCO large subunit-binding protein subunit beta, chloroplastic)
- LOC18051685 (chaperonin 60 subunit alpha 2, chloroplastic)
- LOC18051860 (ruBisCO large subunit-binding protein subunit beta, chloroplastic)

Factor (1):
LOC18031582

Factor (1):
LOC18052694

Factor (1):
LOC18053776

Factor (1):
- LOC18039380 (protein CHLORORESPIRATORY REDUCTION 7, chloroplastic)

Factor (1):
LOC18048340

Factor (1):
LOC18054564

Factor (1):
LOC18033618

MapMan bin: Photosynthesis > photophosphorylation > chlororespiration > NADH dehydrogenase-like (NDH) complex > assembly and maintenance
Identifier: 1.1.8.1.6
Parent bin: Photosynthesis > photophosphorylation > chlororespiration > NADH dehydrogenase-like (NDH) complex
Child terms with annotated genes: Photosynthesis > photophosphorylation > chlororespiration > NADH dehydrogenase-like (NDH) complex > assembly and maintenance > ndhA-specific mRNA splicing factor (1); Photosynthesis > photophosphorylation > chlororespiration > NADH dehydrogenase-like (NDH) complex > assembly and maintenance > assembly factor (CRR9) (1); Photosynthesis > photophosphorylation > chlororespiration > NADH dehydrogenase-like (NDH) complex > assembly and maintenance > assembly factor (PQL3) (1); Photosynthesis > photophosphorylation > chlororespiration > NADH dehydrogenase-like (NDH) complex > assembly and maintenance > Cpn60 chaperonin heterodimer (4); Photosynthesis > photophosphorylation > chlororespiration > NADH dehydrogenase-like (NDH) complex > assembly and maintenance > assembly factor (CRR1) (1); Photosynthesis > photophosphorylation > chlororespiration > NADH dehydrogenase-like (NDH) complex > assembly and maintenance > assembly factor (CRR3) (1); Photosynthesis > photophosphorylation > chlororespiration > NADH dehydrogenase-like (NDH) complex > assembly and maintenance > assembly factor (CRR6) (1); Photosynthesis > photophosphorylation > chlororespiration > NADH dehydrogenase-like (NDH) complex > assembly and maintenance > assembly factor (CRR7) (1); Photosynthesis > photophosphorylation > chlororespiration > NADH dehydrogenase-like (NDH) complex > assembly and maintenance > assembly factor (NDF5) (1); Photosynthesis > photophosphorylation > chlororespiration > NADH dehydrogenase-like (NDH) complex > assembly and maintenance > assembly factor (CRR41) (1); Photosynthesis > photophosphorylation > chlororespiration > NADH dehydrogenase-like (NDH) complex > assembly and maintenance > assembly factor (CRR42) (1)
